# Choline metabolism in cancer - Rhinolophus ferrumequinum (greater horseshoe bat)
KEGG pathway rfq05231
Organism: Rhinolophus ferrumequinum (greater horseshoe bat) (Eukaryotes > Animals > Mammals > Chiroptera)
Genes are placed on KEGG's reference pathway by orthology. The organism may not use every step.
Class: Human Diseases > Cancer: overview

Abnormal choline metabolism is emerging as a metabolic hallmark that is associated with oncogenesis and tumour progression. Following transformation, oncogenic signalling via pathways such as the RAS and PI3K-AKT pathways, and transcription factors associated with oncogenesis such as hypoxia-inducible factor 1 (HIF1) mediate overexpression and activation of choline cycle enzymes, which causes increased levels of choline-containing precursors and breakdown products of membrane phospholipids. These products of choline phospholipid metabolism, such as phosphocholine (PCho), diacylglycerol (DAG) and phosphatidic acid, may function as second messengers that are essential for the mitogenic activity of growth factors, particularly in the activation of the ras-raf-1-MAPK cascade and protein kinase C pathway.

Interactions and regulation (reference wiring, genes placed by orthology)
  EGF group (EGF, PDGFA, PDGFB, PDGFD, PDGFC) activates EGFR/PDGFRA/PDGFRB.
  EGFR/PDGFRA/PDGFRB activates GRB2 and PIK3CD group (PIK3CD, PIK3CA, PIK3CB, PIK3R1, PIK3R3, PIK3R2).
  GRB2 activates SOS2/SOS1.
  SOS2/SOS1 activates HRAS group (HRAS, KRAS, NRAS, 117013636 [HRAS]).
  HRAS group activates RAF1 and RALGDS.
  HRAS group indirectly activates PLD2/PLD1 and PLCG1.
  RAF1 indirectly activates PLD2/PLD1 and CHKB/CHKA.
  RAF1 activates MAP2K1/MAP2K2 by phosphorylation.
  MAP2K1/MAP2K2 activates MAPK1 by phosphorylation.
  MAPK1 inhibits PCYT1B/PCYT1A by phosphorylation.
  MAPK1 induces expression of PLA2G4A group (PLA2G4A, PLA2G4F, PLA2G4E, PLA2G4D).
  RALGDS activates MAPK9 group (MAPK9, MAPK10, MAPK8, 117026302 [JNK]).
  RALGDS indirectly activates PLD2/PLD1 and CHKB/CHKA.
  MAPK9 group inhibits PCYT1B/PCYT1A by phosphorylation.
  MAPK9 group induces expression of PLA2G4A group.
  PIK3CD group activates Phosphatidylinositol-3,4,5-trisphosphate.
  PIK3CD group indirectly activates CHKB/CHKA and PLD2/PLD1.
  Phosphatidylinositol-3,4,5-trisphosphate activates PDPK1.
  PDPK1 activates AKT3/AKT1/AKT2.
  AKT3/AKT1/AKT2 inhibits TSC1/TSC2 by phosphorylation.
  RHEB activates MTOR.
  MTOR activates RPS6KB1/RPS6KB2 by phosphorylation.
  MTOR inhibits EIF4EBP1 by phosphorylation.
  SP1 indirectly activates SLC5A7 group (SLC5A7, SLC44A1, SLC44A4, SLC44A5, SLC44A2, SLC44A3, SLC22A2, SLC22A3, SLC22A5, SLC22A4, 117020525 [SLC22A1]).
  HIF1A indirectly activates CHKB/CHKA.
  Phosphatidate activates RAF1, MTOR, PIP5K1A/PIP5K1B/PIP5K1C and RAC1/RAC2/RAC3.
  RAC1/RAC2/RAC3 indirectly activates WASF1/WASF2/WASF3.
  PIP5K1A/PIP5K1B/PIP5K1C indirectly activates WAS.
  JUN/FOS indirectly activates CHKB/CHKA.
  SP1 indirectly activates PLD2/PLD1.
  SP1 indirectly activates PCYT1B/PCYT1A.
  Diacylglycerol activates PRKCA/PRKCB/PRKCG.

Genes
  PIP5K1A (117014351): phosphatidylinositol 4-phosphate 5-kinase type-1 alpha isoform X1 [K00889; EC 2.7.1.68]
  PIP5K1B (117031979): LOW QUALITY PROTEIN: phosphatidylinositol 4-phosphate 5-kinase type-1 beta [K00889; EC 2.7.1.68]
  PIP5K1C (117037649): phosphatidylinositol 4-phosphate 5-kinase type-1 gamma isoform X1 [K00889; EC 2.7.1.68]
  DGKB (117012554): diacylglycerol kinase beta isoform X1 [K00901; EC 2.7.1.107]
  DGKE (117012912): diacylglycerol kinase epsilon [K00901; EC 2.7.1.107]
  DGKK (117016278): diacylglycerol kinase kappa [K00901; EC 2.7.1.107]
  DGKI (117018191): diacylglycerol kinase iota isoform X1 [K00901; EC 2.7.1.107]
  DGKH (117021360): diacylglycerol kinase eta isoform X1 [K00901; EC 2.7.1.107]
  DGKQ (117022507): diacylglycerol kinase theta isoform X1 [K00901; EC 2.7.1.107]
  DGKD (117025744): diacylglycerol kinase delta isoform X1 [K00901; EC 2.7.1.107]
  DGKA (117028396): diacylglycerol kinase alpha isoform X1 [K00901; EC 2.7.1.107]
  DGKZ (117029807): diacylglycerol kinase zeta isoform X1 [K00901; EC 2.7.1.107]
  DGKG (117034990): diacylglycerol kinase gamma isoform X1 [K00901; EC 2.7.1.107]
  PIK3CD (117027443): phosphatidylinositol 4,5-bisphosphate 3-kinase catalytic subunit delta isoform isoform X1 [K00922; EC 2.7.1.153]
  PIK3CA (117035064): phosphatidylinositol 4,5-bisphosphate 3-kinase catalytic subunit alpha isoform [K00922; EC 2.7.1.153]
  PIK3CB (117037029): phosphatidylinositol 4,5-bisphosphate 3-kinase catalytic subunit beta isoform [K00922; EC 2.7.1.153]
  PCYT1B (117026378): choline-phosphate cytidylyltransferase B isoform X1 [K00968; EC 2.7.7.15]
  PCYT1A (117031340): choline-phosphate cytidylyltransferase A [K00968; EC 2.7.7.15]
  CHPT1 (117028348): cholinephosphotransferase 1 isoform X1 [K00994; EC 2.7.8.2]
  PLPP1 (117024873): phospholipid phosphatase 1 isoform X1 [K01080; EC 3.1.3.4, 3.1.3.113, 3.1.3.114, 3.1.3.115]
  PLPP3 (117026967): LOW QUALITY PROTEIN: phospholipid phosphatase 3 [K01080; EC 3.1.3.4, 3.1.3.113, 3.1.3.114, 3.1.3.115]
  PLPP2 (117037640): phospholipid phosphatase 2 [K01080; EC 3.1.3.4, 3.1.3.113, 3.1.3.114, 3.1.3.115]
  PLD2 (117013723): phospholipase D2 isoform X1 [K01115; EC 3.1.4.4]
  PLD1 (117034828): phospholipase D1 isoform X1 [K01115; EC 3.1.4.4]
  PLCG1 (117015909): 1-phosphatidylinositol 4,5-bisphosphate phosphodiesterase gamma-1 isoform X1 [K01116; EC 3.1.4.11]
  PIK3R1 (117024531): phosphatidylinositol 3-kinase regulatory subunit alpha isoform X1 [K02649]
  PIK3R3 (117027160): phosphoinositide-3-kinase regulatory subunit alpha/beta/delta [K02649]
  PIK3R2 (117038261): phosphatidylinositol 3-kinase regulatory subunit beta isoform X1 [K02649]
  PRKCA (117012818): protein kinase C alpha type isoform X1 [K02677; EC 2.7.11.13]
  117013636: GTPase HRas-like [K02833]
  HRAS (117029835): LOW QUALITY PROTEIN: GTPase HRas [K02833]
  SOS2 (117022939): son of sevenless homolog 2 isoform X1 [K03099]
  SOS1 (117032869): son of sevenless homolog 1 isoform X1 [K03099]
  EGF (117021897): pro-epidermal growth factor isoform X1 [K04357]
  PDGFA (117016876): platelet-derived growth factor subunit A isoform X1 [K04359]
  EGFR (117012187): epidermal growth factor receptor isoform X1 [K04361; EC 2.7.10.1]
  PDGFRA (117022011): platelet-derived growth factor receptor alpha isoform X1 [K04363; EC 2.7.10.1]
  GRB2 (117013296): growth factor receptor-bound protein 2 [K04364]
  RAF1 (117037259): RAF proto-oncogene serine/threonine-protein kinase isoform X1 [K04366; EC 2.7.11.1]
  MAP2K1 (117022968): dual specificity mitogen-activated protein kinase kinase 1 [K04368; EC 2.7.12.2]
  MAP2K2 (117037633): dual specificity mitogen-activated protein kinase kinase 2 [K04369; EC 2.7.12.2]
  MAPK1 (117017296): mitogen-activated protein kinase 1 [K04371; EC 2.7.11.24]
  FOS (117024158): proto-oncogene c-Fos [K04379]
  RAC1 (117016447): ras-related C3 botulinum toxin substrate 1 [K04392]
  MAPK9 (117016634): mitogen-activated protein kinase 9 isoform X1 [K04440; EC 2.7.11.24]
  MAPK10 (117022220): mitogen-activated protein kinase 10 isoform X1 [K04440; EC 2.7.11.24]
  117026302: mitogen-activated protein kinase 8-like [K04440; EC 2.7.11.24]
  MAPK8 (117035933): mitogen-activated protein kinase 8 isoform X1 [K04440; EC 2.7.11.24]
  JUN (117027175): transcription factor AP-1 [K04448]
  AKT3 (117018458): RAC-gamma serine/threonine-protein kinase isoform X1 [K04456; EC 2.7.11.1]
  AKT1 (117023560): RAC-alpha serine/threonine-protein kinase isoform X1 [K04456; EC 2.7.11.1]
  AKT2 (117035083): RAC-beta serine/threonine-protein kinase [K04456; EC 2.7.11.1]
  SP1 (117028359): transcription factor Sp1 [K04684]
  RPS6KB1 (117013759): ribosomal protein S6 kinase beta-1 isoform X1 [K04688; EC 2.7.11.1]
  RPS6KB2 (117029822): ribosomal protein S6 kinase beta-2 isoform X1 [K04688; EC 2.7.11.1]
  PDGFRB (117016666): platelet-derived growth factor receptor beta isoform X1 [K05089; EC 2.7.10.1]
  PDGFD (117031167): platelet-derived growth factor D isoform X1 [K05450]
  PDGFC (117038535): platelet-derived growth factor C [K05450]
  WAS (117016439): Wiskott-Aldrich syndrome protein [K05747]
  WASF2 (117026643): WAS protein family, member 2 [K05748]
  WASF1 (117020763): WAS protein family, member 1 [K05753]
  WASF3 (117021411): WAS protein family, member 3 [K06083]
  LYPLA1 (117033809): acyl-protein thioesterase 1 [K06128; EC 3.1.1.5]
  PDPK1 (117019434): 3-phosphoinositide-dependent protein kinase 1 isoform X1 [K06276; EC 2.7.11.1]
  SLC44A1 (117031799): choline transporter-like protein 1 isoform X1 [K06515]
  MTOR (117026614): serine/threonine-protein kinase mTOR [K07203; EC 2.7.11.1]
  EIF4EBP1 (117021620): eukaryotic translation initiation factor 4E-binding protein 1 [K07205]
  TSC1 (117031806): hamartin isoform X1 [K07206]
  TSC2 (117019487): tuberin isoform X1 [K07207]
  RHEB (117018188): GTP-binding protein Rheb [K07208]
  KRAS (117028978): GTPase KRas isoform X1 [K07827]
  NRAS (117014672): GTPase NRas [K07828]
  RAC2 (117029121): ras-related C3 botulinum toxin substrate 2 [K07860]
  RAC3 (117012711): ras-related C3 botulinum toxin substrate 3 isoform X1 [K07861]
  117020525: MFS transporter, OCT family, solute carrier family 22 (organic cation transporter), member 1 [K08198]
  SLC22A2 (117015715): MFS transporter, OCT family, solute carrier family 22 (organic cation transporter), member 2 [K08199]
  SLC22A3 (117017322): MFS transporter, OCT family, solute carrier family 22 (organic cation transporter), member 3 [K08200]
  SLC22A5 (117016541): MFS transporter, OCT family, solute carrier family 22 (organic cation transporter), member 4/5/21 [K08202]
  SLC22A4 (117016660): MFS transporter, OCT family, solute carrier family 22 (organic cation transporter), member 4/5/21 [K08202]
  HIF1A (117023595): hypoxia-inducible factor 1-alpha [K08268]
  RALGDS (117032148): ral guanine nucleotide dissociation stimulator isoform X1 [K08732]
  CHKB (117028687): choline/ethanolamine kinase [K14156; EC 2.7.1.32, 2.7.1.82]
  CHKA (117030651): choline kinase alpha isoform X1 [K14156; EC 2.7.1.32, 2.7.1.82]
  SLC5A7 (117020120): solute carrier family 5 (high affinity choline transporter), member 7 [K14387]
  SLC44A3 (117014348): solute carrier family 44 (choline transporter-like protein), member 3 [K15282]
  SLC44A4 (117015199): choline transporter-like protein 4 [K15377]
  SLC44A5 (117027815): choline transporter-like protein 5 isoform X1 [K15377]
  SLC44A2 (117037684): choline transporter-like protein 2 isoform X1 [K15377]
  PLA2G4A (117014282): cytosolic phospholipase A2 [K16342; EC 3.1.1.4]
  PLA2G4F (117022803): cytosolic phospholipase A2 zeta isoform X1 [K16342; EC 3.1.1.4]
  PLA2G4E (117022823): cytosolic phospholipase A2 epsilon [K16342; EC 3.1.1.4]
  PLA2G4D (117023696): cytosolic phospholipase A2 delta [K16342; EC 3.1.1.4]
  PDGFB (117029043): platelet-derived growth factor subunit B [K17386]
  GPCPD1 (117015623): glycerophosphocholine phosphodiesterase GPCPD1 [K18695; EC 3.1.4.2]
  PRKCB (117019414): protein kinase C beta type isoform X1 [K19662; EC 2.7.11.13]
  PRKCG (117035150): protein kinase C gamma type [K19663; EC 2.7.11.13]
